L-lysine degradation via saccharopine pathway in Paenibacillus protaetiae

Class: Amino-acid degradation. Proteins placed by automatic annotation (unreviewed entries).

Sub-pathway: glutaryl-CoA from L-lysine
Step 6 of 6: dihydrolipoyllysine-residue succinyltransferase (EC 2.3.1.61). Genes: odhB (ET464_09985, A0A4P6EVK7)
  N(6)-[(R)-dihydrolipoyl]-L-lysyl-[protein] + succinyl-CoA = N(6)-[(R)-S(8)-succinyldihydrolipoyl]-L-lysyl-[protein] + CoA [RHEA:15213]
